Polypeptide chain elongation in Flavobacterium album

Class: Protein biosynthesis. Proteins placed by automatic annotation (unreviewed entries).

Other members. Genes: efp (HYN59_12325, A0A2S1QZK7)
